Pathway: Steroid degradation - Pectobacterium punjabense
KEGG pathway ppuj00984
Organism: Pectobacterium punjabense (Prokaryotes > Bacteria > Enterobacteria > Pectobacterium)
Genes are placed on KEGG's reference pathway by orthology. The organism may not use every step.
Class: Metabolism > Xenobiotics biodegradation and metabolism

Reactions:
* 3-[(3aS,4S,5R,7aS)-5-Hydroxy-7a-methyl-1-oxooctahydro-1H-inden-4-yl]-3-oxopropanoyl-CoA => Acetyl-CoA + (3aS,4S,5R,7aS)-5-Hydroxy-7a-methyl-1-oxooctahydro-1H-indene-4-carboxyl-CoA. 3-[(3aS,4S,5R,7aS)-5-Hydroxy-7a-methyl-1-oxooctahydro-1H-inden-4-yl]-3-oxopropanoyl-CoA + CoA <=> (3aS,4S,5R,7aS)-5-Hydroxy-7a-methyl-1-oxooctahydro-1H-indene-4-carboxyl-CoA + Acetyl-CoA (R13479, EC 2.3.1.16). Catalysed by acetyl-CoA acyltransferase: fadA (E2566_01130), fadI (E2566_14735).
* 9-Carboxy-6-methyl-3,7-dioxononanoyl-CoA => Acetyl-CoA + 7-Carboxy-4-methyl-5-oxoheptanoyl-CoA. 9-Carboxy-6-methyl-3,7-dioxononanoyl-CoA + CoA <=> 7-Carboxy-4-methyl-5-oxoheptanoyl-CoA + Acetyl-CoA (R13483, EC 2.3.1.16). Catalysed by acetyl-CoA acyltransferase: fadA, fadI.
* 3,24-Dioxocholest-4-en-26-oyl-CoA => Propanoyl-CoA + 3-Oxochol-4-en-24-oyl-CoA. 3,24-Dioxocholest-4-en-26-oyl-CoA + CoA <=> 3-Oxochol-4-en-24-oyl-CoA + Propanoyl-CoA (R13467, EC 2.3.1.16). Catalysed by acetyl-CoA acyltransferase: fadA, fadI.
* 3,22-Dioxochol-4-en-24-oyl-CoA => Acetyl-CoA + 3-Oxopregnene-20-carboxyl-CoA. 3,22-Dioxochol-4-en-24-oyl-CoA + CoA <=> 3-Oxopregnene-20-carboxyl-CoA + Acetyl-CoA (R13471, EC 2.3.1.16). Catalysed by acetyl-CoA acyltransferase: fadA, fadI.
